MapMan bin: Carbohydrate metabolism > nucleotide sugar biosynthesis > GDP-D-mannose biosynthesis > GDP-D-mannose pyrophosphorylase activator (KONJAC)
Species: Ananas comosus
Database: MapMan bin assignment (PLAZA 5.0)
Identifier: 3.13.1.2
Parent bin: Carbohydrate metabolism > nucleotide sugar biosynthesis > GDP-D-mannose biosynthesis

Genes assigned to this bin (1):
- Aco003835
